# Taurine and hypotaurine metabolism - Neisseria lisongii
KEGG pathway nls00430
Organism: Neisseria lisongii (Prokaryotes > Bacteria > Betaproteobacteria > Neisseria)
Derived from the reference map by orthology, which does not show that the pathway is active here.
Class: Metabolism > Metabolism of other amino acids

Reactions
* Acetyl phosphate <=> Acetate. ATP + Acetate <=> ADP + Acetyl phosphate (R00315, EC 2.7.2.1). Catalysed by acetate kinase: PJU73_02260.
* L-Glutamate => 2-Oxoglutarate. L-Glutamate + NAD+ + H2O <=> 2-Oxoglutarate + Ammonia + NADH + H+ (R00243, EC 1.4.1.2). Catalysed by glutamate dehydrogenase: PJU73_06265.
